L-tryptophan biosynthesis in Pelobium manganitolerans

Class: Amino-acid biosynthesis. Proteins placed by automatic annotation (unreviewed entries).

Sub-pathway: L-tryptophan from chorismate
Step 3 of 5: phosphoribosylanthranilate isomerase (EC 5.3.1.24). Genes: trpF (BCY91_05220, A0A419S634)
  N-(5-phospho-beta-D-ribosyl)anthranilate = 1-(2-carboxyphenylamino)-1-deoxy-D-ribulose 5-phosphate [RHEA:21540]
Step 4 of 5: indole-3-glycerol-phosphate synthase (EC 4.1.1.48). Genes: trpC (BCY91_00945, A0A419SC15)
  1-(2-carboxyphenylamino)-1-deoxy-D-ribulose 5-phosphate + H(+) = (1S,2R)-1-C-(indol-3-yl)glycerol 3-phosphate + CO2 + H2O [RHEA:23476]
Step 5 of 5: tryptophan synthase (EC 4.2.1.20). Genes: trpB (BCY91_05225, A0A419S604), trpA (BCY91_05230, A0A419S614)
  (1S,2R)-1-C-(indol-3-yl)glycerol 3-phosphate + L-serine = D-glyceraldehyde 3-phosphate + L-tryptophan + H2O [RHEA:10532]
